Organism: Coffea canephora
Source: MapMan bin assignment (PLAZA 5.0)

Genes assigned to this bin (2):
- Cc05_g14290
- Cc09_g00960

MapMan bin: Chromatin organisation > nucleosome remodeling > SWI/SNF chromatin remodeling complexes > BAF-type modules > component BCL7B
Identifier: 12.4.1.2.3
Parent bin: Chromatin organisation > nucleosome remodeling > SWI/SNF chromatin remodeling complexes > BAF-type modules
